Organism: Variimorphobacter saccharofermentans. Proteins placed by automatic annotation (unreviewed entries).

Sub-pathway: L-homoserine from L-aspartate
Step 1 of 3: aspartate kinase (EC 2.7.2.4). Genes: H0486_01535 (A0A839JWE3)
  L-aspartate + ATP = 4-phospho-L-aspartate + ADP [RHEA:23776]
Step 3 of 3: homoserine dehydrogenase (EC 1.1.1.3). Genes: H0486_01525 (A0A839JV74)
  L-homoserine + NADP(+) = L-aspartate 4-semialdehyde + NADPH + H(+) [RHEA:15761]

Sub-pathway: L-methionine from L-homocysteine (MetE route)
Step 1 of 1: 5-methyltetrahydropteroyltriglutamate--homocysteine S-methyltransferase (EC 2.1.1.14). Genes: metE (H0486_10535, A0A839K072)
  5-methyltetrahydropteroyltri-L-glutamate + L-homocysteine = tetrahydropteroyltri-L-glutamate + L-methionine [RHEA:21196]

Sub-pathway: L-methionine from L-homocysteine (MetH route)
Step 1 of 1: methionine synthase (EC 2.1.1.13). Genes: H0486_12810 (A0A839K1G7)
  (6S)-5-methyl-5,6,7,8-tetrahydrofolate + L-homocysteine = (6S)-5,6,7,8-tetrahydrofolate + L-methionine [RHEA:11172]

Sub-pathway: O-acetyl-L-homoserine from L-homoserine
Step 1 of 1: homoserine O-acetyltransferase (EC 2.3.1.31). Genes: metA (H0486_05470, A0A839JZD1)
  L-homoserine + acetyl-CoA = O-acetyl-L-homoserine + CoA [RHEA:13701]

Pathway: L-methionine biosynthesis via de novo pathway (amino-acid biosynthesis) in Variimorphobacter saccharofermentans.
